1-deoxy-D-xylulose 5-phosphate biosynthesis in Microbispora triticiradicis

Class: Metabolic intermediate biosynthesis. Proteins placed by automatic annotation (unreviewed entries).

Sub-pathway: 1-deoxy-D-xylulose 5-phosphate from D-glyceraldehyde 3-phosphate and pyruvate
Step 1 of 1: 1-deoxy-D-xylulose-5-phosphate synthase (EC 2.2.1.7). Genes: dxs (FED44_34800, A0A5R8YH73), dxs (FED44_05650, A0A5R8ZD61)
  D-glyceraldehyde 3-phosphate + pyruvate + H(+) = 1-deoxy-D-xylulose 5-phosphate + CO2 [RHEA:12605]
